EMBL GEMs Nocardia brevicatena NBRC 12119: Aromatic Compounds Degradation, B Ketoadipate pathway
Organism: Nocardia brevicatena NBRC 12119
5 reactions and 1 gene.
The model file names no subsystems; reactions are grouped by the subsystem or pathway that their identifiers have in BiGG, VMH, KEGG or MetaCyc, so a group may be only a fragment of its pathway.

1. 4 hydroxybenzoate NADPHoxygen oxidoreductase  3 hydroxylating (4HBHYOX), EC 1.14.13.33
   4-Hydroxybenzoate + H+ + NADPH + O2 -> H2O + NADP+ + 3,4-Dihydroxybenzoate  (cytosol)

2. Protocatechuate 3 4 dioxygenase (PCADYOX), EC 1.13.11.3
   O2 + 3,4-Dihydroxybenzoate -> 2 H+ + Cis,cis-Butadiene-1,2,4-tricarboxylate  (cytosol)

3. MUCCY kt (MUCCY_kt), EC 5.5.1.2
   H+ + Cis,cis-Butadiene-1,2,4-tricarboxylate -> 4-Carboxymuconolactone  (cytosol)

4. 3-oxoadipate enol-lactone hydrolase (OXOAEL), EC 3.1.1.24
   H2O + 5-Oxo-4,5-dihydrofuran-2-acetate -> H+ + 3-Oxoadipate  (cytosol)
   Genes: WP_040841794.1

5. 3-oxoadipate CoA-transferase (3OADPCOAT), EC 2.8.3.6
   Succinyl-CoA + 3-Oxoadipate -> 3-Oxoadipyl-CoA + Succinate  (cytosol)